Ubiquinone biosynthesis in Metschnikowia pulcherrima

Class: Cofactor biosynthesis. Proteins placed by automatic annotation (unreviewed entries).

Member: 2-methoxy-6-polyprenyl-1,4-benzoquinol methylase (EC 2.1.1.201). Genes: COQ5 (HF325_005508, A0A8H7GNM1)
  a 2-methoxy-6-(all-trans-polyprenyl)benzene-1,4-diol + S-adenosyl-L-methionine = a 5-methoxy-2-methyl-3-(all-trans-polyprenyl)benzene-1,4-diol + S-adenosyl-L-homocysteine + H(+) [RHEA:28286]
Member: 3-demethoxyubiquinol 3-hydroxylase (EC 1.14.99.60). Genes: COQ7 (HF325_005092, A0A8H7L9V5)
  a 5-methoxy-2-methyl-3-(all-trans-polyprenyl)benzene-1,4-diol + AH2 + O2 = a 3-demethylubiquinol + A + H2O [RHEA:50908]
Member: 4-hydroxy-3-methoxy-5-polyprenylbenzoate decarboxylase (EC 4.1.1.130). Genes: COQ4 (HF325_001660, A0A8H7LGN3)
  a 4-hydroxy-3-methoxy-5-(all-trans-polyprenyl)benzoate + H(+) = a 2-methoxy-6-(all-trans-polyprenyl)phenol + CO2 [RHEA:81179]
Member: 4-hydroxy-3-polyprenylbenzoate 5-hydroxylase (EC 1.14.15.45); 2-methoxy-6-polyprenylphenol 4-hydroxylase (EC 1.14.15.46). Genes: COQ6 (HF325_004445, A0A8H7L8H7)
  a 4-hydroxy-3-(all-trans-polyprenyl)benzoate + 2 reduced [2Fe-2S]-[ferredoxin] + O2 + 2 H(+) = a 3,4-dihydroxy-5-(all-trans-polyprenyl)benzoate + 2 oxidized [2Fe-2S]-[ferredoxin] + H2O [RHEA:81195]
  a 2-methoxy-6-(all-trans-polyprenyl)phenol + 2 reduced [2Fe-2S]-[ferredoxin] + O2 + 2 H(+) = a 2-methoxy-6-(all-trans-polyprenyl)benzene-1,4-diol + 2 oxidized [2Fe-2S]-[ferredoxin] + H2O [RHEA:81183]
Other members. Genes: HF325_006629 (A0A8H7LBI6)
